Morganella morganii FDAARGOS_172

Carbohydrate-active enzymes of this genome, by CAZy family (locus or protein name [GenBank protein]).
Taxonomy ID: 582
Lineage: cellular organisms; Bacteria; Pseudomonadati; Pseudomonadota; Gammaproteobacteria; Enterobacterales; Morganellaceae; Morganella
Glycoside Hydrolases (GH) in 20 proteins; GlycosylTransferases (GT) in 31 proteins; Carbohydrate Esterases (CE) in 3 proteins; Auxiliary Activitys (AA) in 1 proteins; Carbohydrate-Binding Modules (CBM) in 3 proteins

GH2
  AL531_10105 (EbgA) [AMG70668.1]
GH3
  AL531_09310 [AMG70532.1]
  AL531_17515 [AMG71999.1]
GH23
  AL531_01275 (MltC) [AMG69087.1]
  AL531_17765 [AMG72043.1]
  AL531_08025 [AMG70295.1]
  AL531_03805 [AMG69533.1]
GH23+CBM50+CBM50
  AL531_00920 [AMG69020.1]
GH24
  AL531_04895 [AMG69725.1]
  AL531_03555 [AMG69488.1]
  AL531_09090 [AMG70494.1]
  AL531_07750 [AMG70243.1]
  AL531_08815 [AMG70445.1]
  AL531_11290 [AMG70886.1]
GH32
  AL531_18940 (fragment) [AVH81456.1]
GH73
  AL531_04390 [AMG69640.2]
GH102
  AL531_18215 (MltA) [AMG72127.1]
GH103
  AL531_05940 [AMG69917.1]
GHnc
  AL531_05705 [AMG69875.1]
  AL531_09345 (MltG) [AMG70539.1]
GT2
  AL531_16045 [AMG71737.1]
  AL531_07965 [AMG70285.1]
  AL531_16150 [AMG71757.1]
  AL531_08165 [AMG70322.1]
  AL531_04575 [AMG69672.1]
  AL531_17340 [AVH81478.1]
  AL531_16025 [AMG71733.2]
GT4
  AL531_16065 [AMG71740.1]
  AL531_16165 [AMG71760.1]
  AL531_16060 [AMG71739.1]
  AL531_04945 [AMG69735.2]
GT9
  AL531_16080 [AMG71743.1]
  AL531_16055 [AMG71738.1]
  AL531_16075 [AMG71742.1]
GT19
  AL531_18380 (LpxB) [AMG72155.1]
GT25
  AL531_12300 (fragment) [AMG71066.1]
GT26
  AL531_14480 [AMG71459.1]
GT28
  AL531_10560 (MurG) [AMG70749.1]
GT30
  AL531_16050 [AMG72373.1]
GT51
  AL531_00765 (MrcB) [AMG68990.1]
  AL531_15405 (MrcA) [AMG71619.1]
  AL531_12345 (MtgA) [AMG71073.1]
  AL531_12200 [AMG71047.1]
  AL531_03945 [AMG69560.1]
GT56
  AL531_14490 [AMG71461.1]
GT83
  AL531_07950 (ArnT) [AMG70282.1]
  AL531_07935 (ArnT) [AMG70279.1]
GT119
  AL531_01825 [AMG69180.1]
  AL531_10565 [AMG70750.1]
GT120
  AL531_14485 [AMG71460.1]
GT121
  AL531_16030 [AMG71734.1]
CE9
  AL531_11010 [AMG70834.1]
  AL531_01985 (NagA) [AMG69202.1]
CE11
  AL531_10530 (LpxC) [AMG70743.1]
AA10
  AL531_15595 [AMG71650.1]
CBM50
  AL531_05775 [AMG72256.1]
  AL531_18540 [AMG72181.1]